Teichoic acid biosynthesis - Acinetobacter haemolyticus
KEGG pathway ahl00552
Organism: Acinetobacter haemolyticus (Prokaryotes > Bacteria > other Gammaproteobacteria > Acinetobacter)
Derived from the reference map by orthology, which does not show that the pathway is active here.
Class: Metabolism > Glycan biosynthesis and metabolism

Reactions
  di-trans,poly-cis-Undecaprenyl diphosphate => di-trans,poly-cis-Undecaprenyl phosphate. di-trans,poly-cis-Undecaprenyl diphosphate + H2O <=> di-trans,poly-cis-Undecaprenyl phosphate + Orthophosphate (R05627, EC 3.6.1.27). Catalysed by undecaprenyl-diphosphatase: AHTJS_12840; undecaprenyl-diphosphatase: AHTJS_02780.
